Propanoate degradation in Pseudarthrobacter equi

Class: Organic acid metabolism. Proteins placed by automatic annotation (unreviewed entries).

Member: methylisocitrate lyase (EC 4.1.3.30). Genes: SAMN04489743_1857 (A0A1H1Y3E3)
  (2S,3R)-3-hydroxybutane-1,2,3-tricarboxylate = pyruvate + succinate [RHEA:16809]
Member: 3-isopropylmalate dehydratase (EC 4.2.1.33). Genes: leuC (SAMN04489743_2658, A0A1H1ZW33)
  (2R,3S)-3-isopropylmalate = (2S)-2-isopropylmalate [RHEA:32287]
